Carbohydrate metabolism > starch metabolism > granule initiation
Zostera marina, MapMan bin assignment (PLAZA 5.0)

Identifier: 3.2.1
Parent bin: Carbohydrate metabolism > starch metabolism
Child terms with annotated genes: Carbohydrate metabolism > starch metabolism > granule initiation > initiation factor (PTST2) (1); Carbohydrate metabolism > starch metabolism > granule initiation > initiation factor (PTST3) (2); Carbohydrate metabolism > starch metabolism > granule initiation > initiation factor (MFP1) (2)

Carbohydrate metabolism > starch metabolism > granule initiation > initiation factor (PTST2) (1):
- Zosma06g23480

Carbohydrate metabolism > starch metabolism > granule initiation > initiation factor (PTST3) (2):
- Zosma01g24440
- Zosma05g26240

Carbohydrate metabolism > starch metabolism > granule initiation > initiation factor (MFP1) (2):
- Zosma06g08750
- Zosma02g05040
